A KEGG organism pathway
Organism: Staphylococcus equorum (Prokaryotes > Bacteria > Bacilli > Staphylococcus)
Derived from the reference map by orthology, which does not show that the pathway is active here.
Only part of this genome's gene assignments is listed here.

[Reactions]
* Chloroacetaldehyde => Chloroacetic acid. Chloroacetaldehyde + NAD+ + H2O <=> Chloroacetic acid + NADH + H+ (R05286, EC 1.2.1.3). Catalysed by aldehyde dehydrogenase (NAD+): SE1039_18120.
* Chloroacetic acid => Glycolate. Chloroacetic acid + H2O <=> Glycolate + Hydrochloric acid (R05287, EC 3.8.1.2). Catalysed by 2-haloacid dehalogenase: SE1039_21920.
* trans-3-Chloro-2-propene-1-ol => trans-3-Chloroallyl aldehyde. trans-3-Chloro-2-propene-1-ol + NAD+ <=> trans-3-Chloroallyl aldehyde + NADH + H+ (R05233, EC 1.1.1.1). Catalysed by S-(hydroxymethyl)glutathione dehydrogenase / alcohol dehydrogenase: SE1039_00350.
* trans-3-Chloroallyl aldehyde => trans-3-Chloroacrylic acid. trans-3-Chloroallyl aldehyde + H2O <=> trans-3-Chloroacrylic acid + 2 H+ (R05237, EC 1.2.1.3). Catalysed by aldehyde dehydrogenase (NAD+): SE1039_18120.
* cis-3-Chloro-2-propene-1-ol => cis-3-Chloroallyl aldehyde. cis-3-Chloro-2-propene-1-ol + NAD+ <=> cis-3-Chloroallyl aldehyde + NADH + H+ (R05234, EC 1.1.1.1). Catalysed by S-(hydroxymethyl)glutathione dehydrogenase / alcohol dehydrogenase: SE1039_00350.
* cis-3-Chloroallyl aldehyde => cis-3-Chloroacrylic acid. cis-3-Chloroallyl aldehyde + H2O <=> cis-3-Chloroacrylic acid + 2 H+ (R05238, EC 1.2.1.3). Catalysed by aldehyde dehydrogenase (NAD+): SE1039_18120.

Name of this pathway: Chloroalkane and chloroalkene degradation - Staphylococcus equorum
KEGG pathway seqo00625
Class: Metabolism > Xenobiotics biodegradation and metabolism
